Organism: Goekera deserti. Proteins placed by automatic annotation (unreviewed entries).

Sub-pathway: protein N(6)-(lipoyl)lysine from octanoyl-[acyl-carrier-protein]
Step 1 of 2: lipoyl(octanoyl) transferase (EC 2.3.1.181). Genes: lipB (G1H19_05760, A0A7K3WAM5)
  octanoyl-[ACP] + L-lysyl-[protein] = N(6)-octanoyl-L-lysyl-[protein] + holo-[ACP] + H(+) [RHEA:17665]
Step 2 of 2: lipoyl synthase (EC 2.8.1.8). Genes: lipA (G1H19_05785, A0A7K3WCL9)
  [[Fe-S] cluster scaffold protein carrying a second [4Fe-4S](2+) cluster] + N(6)-octanoyl-L-lysyl-[protein] + 2 oxidized [2Fe-2S]-[ferredoxin] + 2 S-adenosyl-L-methionine + 4 H(+) = [[Fe-S] cluster scaffold protein] + N(6)-[(R)-dihydrolipoyl]-L-lysyl-[protein] + 4 Fe(3+) + 2 hydrogen sulfide + 2 5'-deoxyadenosine + 2 L-methionine + 2 reduced [2Fe-2S]-[ferredoxin] [RHEA:16585]

Pathway: protein lipoylation via endogenous pathway (protein modification) in Goekera deserti.
